AGORA2 Parabacteroides distasonis ERR1022462: Glutamate metabolism
Organism: Parabacteroides distasonis ERR1022462
8 reactions and 14 genes.
Reactions are grouped by the subsystem they have in other AGORA2 strains.

- D-Glutamate <-> L-glutamate in the cytoplasm. glutamate racemase (EC 5.1.1.3), encoded by ERR1022462.contigs.RAST.CDS.1992.
- ATP + L-glutamate + Ammonium -> ADP + L-glutamine + H+ + phosphate in the cytoplasm. Glutamine Synthetase (EC 6.3.1.2), encoded by ERR1022462.contigs.RAST.CDS.1894 or ERR1022462.contigs.RAST.CDS.3777 or ERR1022462.contigs.RAST.CDS.627 or ERR1022462.contigs.RAST.CDS.1248.
- L-glutamine + H2O -> L-glutamate + Ammonium in the cytoplasm. glutaminase (EC 1.4.1.13, 1.4.7.1, 3.5.1.2, 3.5.1.38, 4.3.3.6, 6.3.4.2, 6.3.5.2, 6.3.5.4, 6.3.5.5), encoded by ERR1022462.contigs.RAST.CDS.1509 or ERR1022462.contigs.RAST.CDS.630.
- L-glutamate + H+ -> 4-Aminobutanoate + CO2 in the cytoplasm. Glutamate Decarboxylase (EC 4.1.1.15), encoded by ERR1022462.contigs.RAST.CDS.1510.
- L-glutamate + H2O + NADP+ <-> 2-Oxoglutarate + H+ + NADPH + Ammonium in the cytoplasm. glutamate dehydrogenase (NADP) (EC 1.4.1.4), encoded by ERR1022462.contigs.RAST.CDS.1860 or ERR1022462.contigs.RAST.CDS.1855.
- 2 L-glutamate + NADP+ <-> 2-Oxoglutarate + L-glutamine + H+ + NADPH in the cytoplasm. L-Glutamate:NADP+ oxidoreductase (transaminating) (EC 1.4.1.13), encoded by (ERR1022462.contigs.RAST.CDS.621 or ERR1022462.contigs.RAST.CDS.2009) and ERR1022462.contigs.RAST.CDS.620.
- 1-Pyrroline-5-carboxylate + 2 H2O + NAD+ -> L-glutamate + H+ + NADH in the cytoplasm. 1-pyrroline-5-carboxylate dehydrogenase (EC 1.5.1.12), encoded by ERR1022462.contigs.RAST.CDS.3072.
- L-Glutamate 5-semialdehyde + H2O + NAD+ -> L-glutamate + 2 H+ + NADH in the cytoplasm. 1-pyrroline-5-carboxylate dehydrogenase (EC 1.5.1.12), encoded by ERR1022462.contigs.RAST.CDS.3072.

Genes: ERR1022462.contigs.RAST.CDS.1894, ERR1022462.contigs.RAST.CDS.3777, ERR1022462.contigs.RAST.CDS.627, ERR1022462.contigs.RAST.CDS.1248, ERR1022462.contigs.RAST.CDS.1510, ERR1022462.contigs.RAST.CDS.1860, ERR1022462.contigs.RAST.CDS.1855, ERR1022462.contigs.RAST.CDS.1509, ERR1022462.contigs.RAST.CDS.630, ERR1022462.contigs.RAST.CDS.621, ERR1022462.contigs.RAST.CDS.2009, ERR1022462.contigs.RAST.CDS.620, ERR1022462.contigs.RAST.CDS.1992, ERR1022462.contigs.RAST.CDS.3072